Menaquinone biosynthesis in Temnothorax curvispinosus

Class: Quinol/quinone metabolism. Proteins placed by automatic annotation (unreviewed entries).

Other members. Genes: LOC112464459 (A0A6J1QZB6)
